# Bacterial secretion system - Kyrpidia tusciae
KEGG pathway bts03070
Organism: Kyrpidia tusciae (Prokaryotes > Bacteria > Bacilli > Kyrpidia)
Derived from the reference map by orthology, which does not show that the pathway is active here.
Class: Environmental Information Processing > Membrane transport

## Genes
  Btus_0695: Type II secretion system F domain protein [K02455]
  Btus_3125: type IV pilin [K02456]
  Btus_0694: type II secretion system protein E [K02454; EC 7.4.2.8]
  Btus_0138: preprotein translocase, SecE subunit [K03073]
  Btus_2138: preprotein translocase, SecG subunit [K03075]
  Btus_0173: preprotein translocase, SecY subunit [K03076]
  Btus_0988: preprotein translocase, YajC subunit [K03210]
  Btus_3320: membrane protein insertase, YidC/Oxa1 family [K03217]
  Btus_2813: preprotein translocase, SecA subunit [K03070; EC 7.4.2.8]
  Btus_1449: signal recognition particle-docking protein FtsY [K03110]
  Btus_1451: signal recognition particle protein [K03106; EC 3.6.5.4]
  Btus_2371: twin-arginine translocation protein, TatA/E family subunit [K03116]
  Btus_0230: Sec-independent protein translocase, TatC subunit [K03118]
